Pathway: Nitrotoluene degradation - Brucella melitensis bv. 1 16M
KEGG pathway bmel00633
Organism: Brucella melitensis bv. 1 16M (Prokaryotes > Bacteria > Alphaproteobacteria > Brucella)
Derived from the reference map by orthology, which does not show that the pathway is active here.
Class: Metabolism > Xenobiotics biodegradation and metabolism

## Reactions
  Trinitrotoluene => 4-Hydroxylamino-2,6-dinitrotoluene. Trinitrotoluene + 2 NADPH + 2 H+ <=> 4-Hydroxylamino-2,6-dinitrotoluene + 2 NADP+ + H2O (R08014, EC 1.-.-.-). Catalysed by N-ethylmaleimide reductase: DK63_2844.
  Trinitrotoluene => 4-Hydroxylamino-2,6-dinitrotoluene. Trinitrotoluene + 2 NADH + 2 H+ <=> 4-Hydroxylamino-2,6-dinitrotoluene + 2 NAD+ + H2O (R08017, EC 1.-.-.-). Catalysed by N-ethylmaleimide reductase: DK63_2844.
  Trinitrotoluene => 2-Hydroxylamino-4,6-dinitrotoluene. Trinitrotoluene + 2 NADH + 2 H+ <=> 2-Hydroxylamino-4,6-dinitrotoluene + 2 NAD+ + H2O (R08042, EC 1.-.-.-). Catalysed by N-ethylmaleimide reductase: DK63_2844.
